# Pyruvate metabolism - Acidovorax radicis
KEGG pathway arad00620
Organism: Acidovorax radicis (Prokaryotes > Bacteria > Betaproteobacteria > Acidovorax)
Genes are placed on KEGG's reference pathway by orthology. The organism may not use every step.
Class: Metabolism > Carbohydrate metabolism

Pyruvate oxidation, pyruvate => acetyl-CoA (module M00307, complete in this genome)
(1) Pyruvate + Thiamin diphosphate => 2-(alpha-Hydroxyethyl)thiamine diphosphate. Pyruvate + Thiamin diphosphate <=> 2-(alpha-Hydroxyethyl)thiamine diphosphate + CO2 (R00014, EC 1.2.4.1). Catalysed by pyruvate dehydrogenase E1 component: aceE (KI609_12530), mdeB (KI609_15555).
(2) 2-(alpha-Hydroxyethyl)thiamine diphosphate + Enzyme N6-(lipoyl)lysine <=> [Dihydrolipoyllysine-residue acetyltransferase] S-acetyldihydrolipoyllysine + Thiamin diphosphate (R03270, EC 1.2.4.1). Catalysed by pyruvate dehydrogenase E1 component: aceE, mdeB.
(3) [Dihydrolipoyllysine-residue acetyltransferase] S-acetyldihydrolipoyllysine <=> Acetyl-CoA + Enzyme N6-(dihydrolipoyl)lysine. Acetyl-CoA + Enzyme N6-(dihydrolipoyl)lysine <=> CoA + [Dihydrolipoyllysine-residue acetyltransferase] S-acetyldihydrolipoyllysine (R02569, EC 2.3.1.12). Catalysed by pyruvate dehydrogenase E2 component (dihydrolipoyllysine-residue acetyltransferase): aceF (KI609_12525).
Alternative to steps 1-3: Pyruvate => Acetyl-CoA. Pyruvate + CoA + NAD+ <=> Acetyl-CoA + CO2 + NADH + H+ (R00209, EC 1.2.1.104). Catalysed by pyruvate dehydrogenase E1 component: aceE, mdeB; dihydrolipoyl dehydrogenase: lpdA (KI609_11330), lpdA (KI609_12520), KI609_12700; pyruvate dehydrogenase E2 component (dihydrolipoyllysine-residue acetyltransferase): aceF.
(4) Enzyme N6-(dihydrolipoyl)lysine <=> Enzyme N6-(lipoyl)lysine. Enzyme N6-(dihydrolipoyl)lysine + NAD+ <=> Enzyme N6-(lipoyl)lysine + NADH + H+ (R07618, EC 1.8.1.4). Catalysed by dihydrolipoyl dehydrogenase: lpdA, KI609_12700.

Phosphate acetyltransferase-acetate kinase pathway, acetyl-CoA => acetate (module M00579, complete in this genome)
(1) Acetyl-CoA <=> Acetyl phosphate. Acetyl-CoA + Orthophosphate <=> CoA + Acetyl phosphate (R00230, EC 2.3.1.8). Catalysed by phosphate acetyltransferase: KI609_20835.
(2) Acetyl phosphate <=> Acetate. ATP + Acetate <=> ADP + Acetyl phosphate (R00315, EC 2.7.2.1). Catalysed by acetate kinase: KI609_20840.

CAM (Crassulacean acid metabolism), dark (module M00168, complete in this genome)
(1) Phosphoenolpyruvate + CO2 => Oxaloacetate. Orthophosphate + Oxaloacetate <=> H2O + Phosphoenolpyruvate + CO2 (R00345, EC 4.1.1.31). Catalysed by phosphoenolpyruvate carboxylase: ppc (KI609_17025).
(2) Oxaloacetate <=> (S)-Malate. (S)-Malate + NAD+ <=> Oxaloacetate + NADH + H+ (R00342, EC 1.1.1.37). Catalysed by malate dehydrogenase: KI609_15990.

Further reactions
(S)-Malate <=> Pyruvate + CO2. (S)-Malate + NADP+ <=> Pyruvate + CO2 + NADPH + H+ (R00216, EC 1.1.1.40). Catalysed by malate dehydrogenase (oxaloacetate-decarboxylating)(NADP+): KI609_17680, KI609_22525.
Pyruvate <=> Phosphoenolpyruvate. ATP + Pyruvate + H2O <=> AMP + Phosphoenolpyruvate + Orthophosphate (R00199, EC 2.7.9.2). Catalysed by pyruvate, water dikinase: ppsA (KI609_08295).
Phosphoenolpyruvate => Pyruvate. ATP + Pyruvate <=> ADP + Phosphoenolpyruvate (R00200, EC 2.7.1.40). Catalysed by pyruvate kinase: pyk (KI609_21360).
Acetyl phosphate => Acetate. Acetyl phosphate + H2O <=> Acetate + Orthophosphate (R00317, EC 3.6.1.7). Catalysed by acylphosphatase: KI609_00135.
Acetate <=> Acetyl adenylate. ATP + Acetate <=> Diphosphate + Acetyl adenylate (R00316, EC 6.2.1.1). Catalysed by acetyl-CoA synthetase: acs (KI609_15120), KI609_15705.
Acetyl adenylate <=> Acetyl-CoA. Acetyl adenylate + CoA <=> AMP + Acetyl-CoA (R00236, EC 6.2.1.1). Catalysed by acetyl-CoA synthetase: acs, KI609_15705.
Acetyl-CoA => Acetoacetyl-CoA. 2 Acetyl-CoA <=> CoA + Acetoacetyl-CoA (R00238, EC 2.3.1.9). Catalysed by acetyl-CoA C-acetyltransferase: KI609_00875, KI609_03560, KI609_11680, KI609_13265, KI609_19795.
Acetyl-CoA => (S)-Malate. (S)-Malate + CoA <=> Acetyl-CoA + H2O + Glyoxylate (R00472, EC 2.3.3.9). Catalysed by malate synthase: KI609_20995.
Acetate <=> Acetyl-CoA. Succinyl-CoA + Acetate <=> Acetyl-CoA + Succinate (R10343, EC 2.8.3.18). Catalysed by succinyl-CoA:acetate CoA-transferase: KI609_00560.
Acetyl-CoA => Malonyl-CoA. ATP + Acetyl-CoA + HCO3- <=> ADP + Orthophosphate + Malonyl-CoA (R00742, EC 6.4.1.2). Catalysed by acetyl-CoA carboxylase, biotin carboxylase subunit: accC (KI609_04350); acetyl-CoA carboxylase carboxyl transferase subunit alpha: KI609_15495; acetyl-CoA carboxylase carboxyl transferase subunit beta: accD (KI609_07330); acetyl-CoA carboxylase biotin carboxyl carrier protein: KI609_04345.
Acetyl-CoA => alpha-Isopropylmalate. alpha-Isopropylmalate + CoA <=> Acetyl-CoA + 3-Methyl-2-oxobutanoic acid + H2O (R01213, EC 2.3.3.13). Catalysed by 2-isopropylmalate synthase: leuA (KI609_00300), KI609_14080.
(R)-Lactate => Pyruvate. (R)-Lactate + 2 Ferricytochrome c <=> Pyruvate + 2 Ferrocytochrome c + 2 H+ (R00197, EC 1.1.2.4). Catalysed by D-lactate dehydrogenase (cytochrome): KI609_00505.
Phosphoenolpyruvate => Pyruvate. Nucleoside triphosphate + Pyruvate <=> NDP + Phosphoenolpyruvate (R02320, EC 2.7.1.40). Catalysed by pyruvate kinase: pyk.
Oxaloacetate <=> Phosphoenolpyruvate. GTP + Oxaloacetate <=> GDP + Phosphoenolpyruvate + CO2 (R00431, EC 4.1.1.32). Catalysed by phosphoenolpyruvate carboxykinase (GTP): KI609_00755.
Oxaloacetate <=> Phosphoenolpyruvate. ITP + Oxaloacetate <=> IDP + Phosphoenolpyruvate + CO2 (R00726, EC 4.1.1.32). Catalysed by phosphoenolpyruvate carboxykinase (GTP): KI609_00755.
(S)-Malate <=> Fumarate. (S)-Malate <=> Fumarate + H2O (R01082, EC 4.2.1.2). Catalysed by fumarate hydratase, class I: KI609_15200; fumarate hydratase, class II: fumC (KI609_15165).
Acetaldehyde <=> Acetate. Acetaldehyde + NAD+ + H2O <=> Acetate + NADH + H+ (R00710, EC 1.2.1.3). Catalysed by aldehyde dehydrogenase (NAD+): KI609_14265.
Acetaldehyde <=> Acetate. Acetaldehyde + NADP+ + H2O <=> Acetate + NADPH + H+ (R00711, EC 1.2.1.-). Catalysed by aldehyde dehydrogenase: KI609_22210.
Ethanol <=> Acetaldehyde. Ethanol + NAD+ <=> Acetaldehyde + NADH + H+ (R00754, EC 1.1.1.1). Catalysed by S-(hydroxymethyl)glutathione dehydrogenase / alcohol dehydrogenase: KI609_16035; alcohol dehydrogenase: yiaY (KI609_22215).
(R)-S-Lactoylglutathione => (R)-Lactate. (R)-S-Lactoylglutathione + H2O <=> Glutathione + (R)-Lactate (R01736, EC 3.1.2.6). Catalysed by hydroxyacylglutathione hydrolase: KI609_01495, gloB (KI609_14335).
(R)-Lactaldehyde <=> Methylglyoxal. (R)-Lactaldehyde + NAD+ <=> Methylglyoxal + NADH + H+ (R02527, EC 1.1.1.79). Catalysed by glyoxylate/hydroxypyruvate reductase: KI609_19695.
(R)-S-Lactoylglutathione <=> Methylglyoxal. (R)-S-Lactoylglutathione <=> Glutathione + Methylglyoxal (R02530, EC 4.4.1.5). Catalysed by lactoylglutathione lyase: KI609_11805, gloA (KI609_11920).

Other genes on the map
KI609_06765: alpha-hydroxy-acid oxidizing protein [K29125; EC 1.1.5.15]
KI609_11950: alpha-hydroxy-acid oxidizing protein [K29125; EC 1.1.5.15]
KI609_10500: D-glycerate dehydrogenase [K00090; EC 1.1.1.79, 1.1.1.81, 1.1.1.215]

Modules complete in this genome
Phosphate acetyltransferase-acetate kinase pathway, acetyl-CoA => acetate (M00579)
CAM (Crassulacean acid metabolism), dark (M00168)
Pyruvate oxidation, pyruvate => acetyl-CoA (M00307)
